Organism: Desulfonatronospira thiodismutans ASO3-1. Proteins placed by automatic annotation (unreviewed entries).

Sub-pathway: alpha-ribazole from 5,6-dimethylbenzimidazole
Step 1 of 2: nicotinate-nucleotide--dimethylbenzimidazole phosphoribosyltransferase (EC 2.4.2.21). Genes: cobT (Dthio_PD1142, D6SSY7)
  5,6-dimethylbenzimidazole + nicotinate beta-D-ribonucleotide = alpha-ribazole 5'-phosphate + nicotinate + H(+) [RHEA:11196]

Pathway: alpha-ribazole biosynthesis (nucleoside biosynthesis) in Desulfonatronospira thiodismutans ASO3-1.
